Cytoskeleton organisation > nuclear dynamics > nuclear shape determination > CRWN-interacting protein (KAKU4)
Chenopodium quinoa, MapMan bin assignment (PLAZA 5.0)

Identifier: 20.4.3.2
Parent bin: Cytoskeleton organisation > nuclear dynamics > nuclear shape determination

Genes assigned to this bin (2):
- LOC110710149 (protein KAKU4-like)
- LOC110705350 (protein KAKU4-like)
